EMBL GEMs Pseudarthrobacter sulfonivorans Ar51: genome-scale metabolic model of Pseudarthrobacter sulfonivorans Ar51
Built automatically with CarveMe from the RefSeq genome (Machado et al. 2018, PMID 30192979).

The model has 1646 reactions, 1160 metabolites and 953 genes. Metabolites by compartment: cytosol 805, periplasm 178, extracellular space 177.
The model file names no subsystems; reactions are grouped by the subsystem or pathway that their identifiers have in BiGG, VMH, KEGG or MetaCyc, so a group may be only a fragment of its pathway.

Subsystems (reactions, genes):
- Exchange and demand reactions: 177, 0
- Transport, Inner Membrane: 145, 88
- Cofactor and Prosthetic Group Biosynthesis: 109, 101
- Alternate Carbon Metabolism: 104, 106
- Transport: 103, 105
- Cell Envelope Biosynthesis: 100, 37
- Nucleotide Salvage Pathway: 88, 59
- Glycerophospholipid metabolism: 76, 13
- Transport, Outer Membrane Porin: 57, 1
- Membrane Lipid Metabolism: 48, 24
- Transport, extracellular: 45, 30
- Inorganic Ion Transport and Metabolism: 30, 20
- Arginine and proline metabolism: 27, 34
- Glycolysis / Gluconeogenesis: 22, 34
- Purine and Pyrimidine Biosynthesis: 20, 21
- Methionine Metabolism: 20, 15
- Reactions with no subsystem: 20, 12
- Tyrosine, Tryptophan, and Phenylalanine Metabolism: 19, 26
- Aromatic Compounds Degradation, Toluene Pathway: 18, 7
- Valine, leucine, and isoleucine metabolism: 17, 17
- Histidine metabolism: 17, 19
- Transport, Outer Membrane: 14, 1
- Oxidative Phosphorylation: 14, 26
- Folate Metabolism: 14, 18
- Aromatic Compounds Degradation, B Ketoadipate pathway: 13, 18
- Citric Acid Cycle: 13, 16
- Threonine and Lysine Metabolism: 13, 19
- Amino acids and related molecules: 12, 7
- Pentose phosphate pathway: 12, 13
- Murein Recycling: 11, 9
- Cysteine Metabolism: 11, 15
- Glycine and Serine Metabolism: 11, 19
- Pyruvate metabolism: 10, 8
- Murein Biosynthesis: 10, 5
- 4 hydroxyphenylacetate catabolism: 8, 5
- Nitrogen metabolism: 8, 8
- Carbohydrates and related molecules: 8, 4
- Anaplerotic Reactions: 8, 8
- Aromatic Compound degradation: 7, 3
- Alanine and Aspartate Metabolism: 6, 9
- Lysine metabolism: 6, 7
- Lipids: 5, 5
- Redox Metabolism: 5, 7
- Starch and sucrose metabolism: 5, 5
- Polyprenyl Metabolism: 5, 2
- Glutamate metabolism: 5, 9
- Amino Acid Metabolism: 4, 7
- Valine, leucine and isoleucine degradation: 4, 3
- Phosphate and sulfur: 4, 1
- Galactose metabolism: 4, 2
- Glycine, serine, alanine, and threonine metabolism: 4, 3
- Aromatic Acid Breakdown: 3, 3
- Fatty Acid Degradation: 3, 8
- Vitamins and Cofactor Biosynthesis: 3, 3
- Propanoate metabolism: 3, 6
- Nucleotide Metabolism: 3, 5
- TCA cycle: 3, 5
- Glycerolipid metabolism: 3, 6
- Sulfur metabolism: 3, 3
- Methylglyoxal Metabolism: 3, 7
- Pyrimidine metabolism: 3, 2
- Fatty acid activation: 3, 7
- Fructose and mannose metabolism: 3, 2
- Membrane bioenergetics: 3, 3
- Central Metabolism: 3, 8
- Putative Transporters: 3, 1
- Pentose and glucuronate interconversions: 3, 2
- Glycolysis: 2, 2
- Nucleotides: 2, 3
- Purine metabolism: 2, 2
- Glycine, serine and threonine metabolism: 2, 4
- Butanoate metabolism: 2, 3
- Other Amino Acid Metabolism: 2, 2
- Fatty Acid Metabolism: 2, 2
- Pyrimidine catabolism: 2, 1
- Riboflavin metabolism: 2, 4
- Glucan Metabolism: 2, 2
- Glyoxylate Metabolism: 2, 3
- Glyoxylate and dicarboxylate metabolism: 2, 4
- Tyrosine metabolism: 2, 3
- Energy Metabolism: 2, 1
- Channel-type facilitator: 2, 6
- Sugar Metabolism: 2, 2
- Biomass and maintenance functions: 2, 3
- Gluconeogenesis: 2, 2
- Respiration: 2, 2
- Cofactor Metabolism: 2, 2
- Xylan Metabolism: 2, 2
- Benzoate degradation: 1, 2
- Urea cycle and metabolism of amino groups: 1, 1
- Aminosugars metabolism: 1, 1
- Vitamins & Cofactor Biosynthesis: 1, 1
- Thiamine metabolism: 1, 1
- Coenzymes and prosthetic groups: 1, 1
- IMP Biosynthesis: 1, 3
- Ubiquinone Biosynthesis: 1, 1
- Starch metabolism: 1, 1
- ATP-driven transport: 1, 3
- Alternate Carbon and Nitrogen source, Amines and Polyamines Metabolism: 1, 2
- Methanogenesis: 1, 3
- Folate biosynthesis: 1, 0
- UTP/CTP de novo Synthesis: 1, 1
- Phenylacetyl-CoA pathway: 1, 3
- Methane metabolism: 1, 2
- One carbon pool by folate: 1, 1
- Glycogen Metabolism: 1, 1
- Calvin cycle/Pentose phosphate pathway: 1, 0
- Glutathione metabolism: 1, 1
- ICIT transport: 1, 1
- Laminarine Metabolism: 1, 2
- Inositol phosphate metabolism: 1, 2
- 1 2 Propanediol Catabolism: 1, 1
- Inositol Metabolism: 1, 1
- Nicotinate and nicotinamide metabolism: 1, 1
- Other: 1, 0
- NAD Metabolism: 1, 0
- Photorespiration/Glyoxylate Degredation: 1, 0
- Phenylalanine metabolism: 1, 5
- CoA Biosynthesis: 1, 1
- Raffinose Metabolism: 1, 2
- Alternate Carbon source: 1, 1
- Secondary transporters: 1, 0
- Oxidoreduction of electron transfer metabolites: 1, 1
- Lipopolysaccharide biosynthesis: 1, 1
- Cofactor and Prosthetic Group Metabolism: 1, 3
- Tryptophan metabolism: 1, 4
- UREA CYCLE: 1, 7
- Nucleotides and nucleic acids: 1, 1

Biomass reaction Biomass reaction: 0.000215957 10-Formyltetrahydrofolate + 0.497466 L-Alanine + 0.000215957 S-Adenosyl-L-methionine + 0.286451 L-Arginine + 0.233442 L-Asparagine + 0.233442 L-Aspartate + 52.4155 ATP + 0.00504062 Calcium + 0.00504062 Chloride + 0.000557809 Coenzyme A + 9.68419e-05 Co2+ + 0.129292 CTP + 0.000686609 Cu2+ + 0.0886878 L-Cysteine + 0.0253397 DATP + 0.0261638 DCTP + 0.0261638 DGTP + 0.0253397 DTTP + 0.000215957 Flavin adenine dinucleotide oxidized + 0.00650293 Fe2+ + 0.00756142 Fe3+ + 0.254849 L-Glutamine + 0.254849 L-Glutamate + 0.59329 Glycine + 0.208303 GTP + 47.0666 H2O + 0.0917461 L-Histidine + 0.281354 L-Isoleucine + 0.189029 Potassium + 0.436303 L-Leucine + 0.332324 L-Lysine + 0.148832 L-Methionine + 0.00840103 Magnesium + 0.000215957 5,10-Methylenetetrahydrofolate + 0.000669178 Mn2+ + 9.68419e-05 Menaquinol 8 + 0.00177318 Nicotinamide adenine dinucleotide + 0.000432883 Nicotinamide adenine dinucleotide phosphate + 0.179414 L-Phenylalanine + 0.214074 L-Proline + 0.000215957 Pyridoxal 5'-phosphate + 0.000215957 Riboflavin + 0.208977 L-Serine + 0.004201 Sulfate + 0.000215957 5,6,7,8-Tetrahydrofolate + 0.000215957 Thiamine diphosphate + 0.245675 L-Threonine + 0.0550478 L-Tryptophan + 0.133541 L-Tyrosine + 0.0968419 Undecaprenyl-diphospho-N-acetylmuramoyl-(N-acetylglucosamine)-L-ala-D-glu-meso-2,6-diaminopimeloyl-D-ala-D-ala + 0.139553 UTP + 0.409798 L-Valine + 0.000330231 Zinc => 52.2462 ADP + 52.2462 H+ + 52.242 Phosphate + 0.749462 Diphosphate